One subsystem of EMBL GEMs Thiorhodospira sibirica ATCC 700588, a genome-scale metabolic model of Thiorhodospira sibirica ATCC 700588: 4 reactions and 2 genes.
The model file names no subsystems; reactions are grouped by the subsystem or pathway that their identifiers have in BiGG, VMH, KEGG or MetaCyc, so a group may be only a fragment of its pathway.

1. Fatty acid  CoA ligase  hexadecanoate, EC 6.2.1.3
   ATP + Coenzyme A + Hexadecanoate (n-C16:0) → AMP + Palmitoyl-CoA (n-C16:0CoA) + Diphosphate  (cytosol)
   Genes: WP_006788283.1 or WP_006788558.1

2. Fatty acid  CoA ligase  hexadecenoate
   ATP + Coenzyme A + Hexadecenoate (n-C16:1) → AMP + Hexadecenoyl-CoA (n-C16:1CoA) + Diphosphate  (cytosol)
   Genes: WP_006788558.1

3. Fatty acid  CoA ligase  octadecanoate, EC 6.2.1.3
   ATP + Coenzyme A + Octadecanoate (n-C18:0) → AMP + Diphosphate + Stearoyl-CoA (n-C18:0CoA)  (cytosol)

4. Fatty acid  CoA ligase  octadecenoate
   ATP + Coenzyme A + Octadecenoate (n-C18:1) → AMP + Octadecenoyl-CoA (n-C18:1CoA) + Diphosphate  (cytosol)
   Genes: WP_006788558.1

Subsystem: Fatty acid activation